One subsystem of EMBL GEMs Mycobacterium kyorinense E861, a genome-scale metabolic model of Mycobacterium kyorinense E861: 22 reactions and 34 genes.
The model file names no subsystems; reactions are grouped by the subsystem or pathway that their identifiers have in BiGG, VMH, KEGG or MetaCyc, so a group may be only a fragment of its pathway.

1. Alcohol dehydrogenase (ethanol, NADP), EC 1.1.1.1, 1.1.1.184, 1.1.1.2
   Ethanol + NADP+ <=> Acetaldehyde + H+ + NADPH  (cytosol)
   Genes: WP_065015348.1 or WP_065016046.1

2. Enolase, EC 4.2.1.11
   D-Glycerate 2-phosphate <=> H2O + Phosphoenolpyruvate  (cytosol)
   Genes: WP_065015392.1

3. Pyruvate kinase, EC 2.7.1.40
   ADP + H+ + Phosphoenolpyruvate => ATP + Pyruvate  (cytosol)
   Genes: WP_065013142.1

4. L-lactate dehydrogenase, EC 1.1.1.27
   L-Lactate + NAD+ <=> H+ + NADH + Pyruvate  (cytosol)
   Genes: WP_065014876.1

5. Pyruvate dehydrogenase, EC 2.3.1.12
   CoA + NAD+ + Pyruvate => Acetyl-CoA + CO2 + NADH  (cytosol)
   Genes: (WP_065014255.1 and WP_065014659.1 and WP_065015960.1) or (WP_065012959.1 and WP_065016571.1 and WP_065016572.1 and WP_065016573.1)

6. Phosphoenolpyruvate synthase, EC 2.7.9.2
   ATP + H2O + Pyruvate => AMP + 2 H+ + Phosphoenolpyruvate + Phosphate  (cytosol)
   Genes: WP_065012482.1 or WP_065016567.1

7. Glycine-cleavage complex, EC 1.8.1.4
   NAD+ + Dihydrolipolprotein => H+ + NADH + Lipoylprotein  (cytosol)
   Genes: WP_065012959.1

8. Hexokinase (D-glucose:ATP), EC 2.7.1.2
   ATP + D-Glucose => ADP + D-Glucose 6-phosphate + H+  (cytosol)
   Genes: WP_065014896.1

9. Glucose-6-phosphate isomerase, EC 5.3.1.9
   D-Glucose 6-phosphate <=> D-Fructose 6-phosphate  (cytosol)
   Genes: WP_065013334.1

10. Phosphofructokinase, EC 2.7.1.11
   ATP + D-Fructose 6-phosphate => ADP + D-Fructose 1,6-bisphosphate + H+  (cytosol)
   Genes: WP_065014288.1 and WP_065016556.1

11. Fructose-bisphosphate aldolase, EC 4.1.2.13
   D-Fructose 1,6-bisphosphate <=> Dihydroxyacetone phosphate + Glyceraldehyde 3-phosphate  (cytosol)
   Genes: WP_065013484.1 or WP_065015492.1

12. Triose-phosphate isomerase, EC 5.3.1.1
   Dihydroxyacetone phosphate <=> Glyceraldehyde 3-phosphate  (cytosol)
   Genes: WP_065013755.1

13. Glyceraldehyde-3-phosphate dehydrogenase, EC 1.2.1.59
   Glyceraldehyde 3-phosphate + NAD+ + Phosphate <=> 3-Phospho-D-glyceroyl phosphate + H+ + NADH  (cytosol)
   Genes: WP_065013753.1

14. Phosphoglycerate kinase, EC 2.7.2.3
   3-Phospho-D-glycerate + ATP <=> 3-Phospho-D-glyceroyl phosphate + ADP  (cytosol)
   Genes: WP_065013754.1

15. Fructose-bisphosphatase, EC 3.1.3.11
   D-Fructose 1,6-bisphosphate + H2O => D-Fructose 6-phosphate + Phosphate  (cytosol)
   Genes: WP_065013796.1 or WP_065014190.1

16. PEPCK re, EC 4.1.1.32
   GTP + Oxaloacetate => CO2 + GDP + Phosphoenolpyruvate  (cytosol)
   Genes: WP_065014859.1

17. Phosphoglycerate mutase, EC 5.4.2.12
   D-Glycerate 2-phosphate <=> 3-Phospho-D-glycerate  (cytosol)
   Genes: WP_065012803.1 or WP_065014171.1 or WP_065015214.1 or WP_065015735.1

18. 1,4-alpha-glucan branching enzyme (glycogen -> bglycogen), EC 2.4.1.18
   Glycogen => Branching glycogen  (cytosol)
   Genes: WP_065014669.1

19. Glycogen debranching enzyme (bglycogen -> glycogen), EC 2.4.1.18
   Branching glycogen => Glycogen  (cytosol)
   Genes: WP_065016451.1

20. Glycogen phosphorylase
   Glycogen + Phosphate => D-Glucose 1-phosphate  (cytosol)
   Genes: WP_065014669.1 or WP_065014671.1

21. Glucose-1-phosphate adenylyltransferase, EC 2.7.7.27
   ATP + D-Glucose 1-phosphate + H+ => ADPglucose + Diphosphate  (cytosol)
   Genes: WP_065016183.1

22. Glycogen synthase (ADPGlc), EC 2.4.1.21
   ADPglucose => ADP + Glycogen + H+  (cytosol)

Subsystem: Glycolysis / Gluconeogenesis